IMP biosynthesis via salvage pathway in [Ruminococcus] lactaris ATCC 29176

Class: Purine metabolism. Proteins placed by automatic annotation (unreviewed entries).

Sub-pathway: IMP from hypoxanthine
Step 1 of 1: hypoxanthine phosphoribosyltransferase (EC 2.4.2.8). Genes: hpt (RUMLAC_01103, B5CNR3)
  IMP + diphosphate = hypoxanthine + 5-phospho-alpha-D-ribose 1-diphosphate [RHEA:17973]
  GMP + diphosphate = guanine + 5-phospho-alpha-D-ribose 1-diphosphate [RHEA:25424]
